Organism: Picea sitchensis. Proteins placed by automatic annotation (unreviewed entries).

Other members. Genes: B8LLK5, B8LM20, C0PT31

Pathway: oxylipin biosynthesis (lipid metabolism) in Picea sitchensis.
